Organism: Triticum dicoccoides
Source: MapMan bin assignment (PLAZA 5.0)

Biosynthesis (29):
LOC119325003 TRIDC6BG057090 LOC119301783 TRIDC6AG048810 LOC119364849 LOC119301784 LOC119309902 TRIDC3BG017580 TRIDC2AG057390 LOC119325893 TRIDC4AG040120 TRIDC6AG048790 TRIDC2BG060250 TRIDC2BG085900 LOC119295291 LOC119334362 LOC119366398 TRIDC4BG009020 TRIDC6BG057100 LOC119323684 LOC119340494 LOC119309907 LOC119296418 TRIDC1AG012810 TRIDC7BG070140
LOC119285413 LOC119325903 LOC119286479 TRIDC3AG013130

Perception and signal transduction (52):
- TRIDC4AG046260
- TRIDC6AG043620
- LOC119310836 (ETHYLENE INSENSITIVE 3-like 3 protein)
- TRIDC2BG014520
- LOC119302713 (tetratricopeptide repeat protein 1-like)
- LOC119322624 (ethylene receptor 4-like)
- LOC119286960 (protein ETHYLENE-INSENSITIVE 2-like)
- TRIDC4BG002110
- LOC119364380 (protein AUXIN-REGULATED GENE INVOLVED IN ORGAN SIZE-like)
- LOC119367547 (probable ethylene response sensor 2)
- LOC119328784 (ETHYLENE INSENSITIVE 3-like 3 protein)
- TRIDC7AG052690
- TRIDC2AG047090
- LOC119303590 (protein RTE1-HOMOLOG-like)
- LOC119337785 (EIN3-binding F-box protein 1-like)
- LOC119361640 (ethylene receptor 2-like)
- TRIDC3AG056390
- TRIDC3BG069570
- TRIDC2BG016630
- LOC119290628 (protein ETHYLENE-INSENSITIVE 3-like 1a)
- TRIDC6BG060450
- LOC119322965 (EIN3-binding F-box protein 1-like)
- LOC119286950 (probable ethylene response sensor 1)
- TRIDC4BG013530
- LOC119367899 (ETHYLENE INSENSITIVE 3-like 5 protein)
- TRIDC7BG023000
- LOC119326694 (probable ethylene response sensor 2)
- LOC119352611 (ethylene receptor 2-like)
- TRIDC6BG069480
- LOC119308598 (protein ETHYLENE-INSENSITIVE 2-like)
- LOC119314288 (ethylene receptor 4-like)
- LOC119311392 (tetratricopeptide repeat protein 1-like)
- LOC119312255 (protein RTE1-HOMOLOG-like)
- LOC119268661 (protein REVERSION-TO-ETHYLENE SENSITIVITY1-like)
- TRIDC4BG006190
- LOC119306945 (probable ethylene response sensor 1)
- TRIDC4AG036290
- LOC119298725 (probable ethylene response sensor 1)
- LOC119312769 (probable ethylene response sensor 1)
- TRIDC3BG063130
- LOC119301078 (protein ETHYLENE-INSENSITIVE 2-like)
- TRIDC7AG004560
- LOC119285566 (protein ETHYLENE-INSENSITIVE 3-like 1a)
- LOC119355252 (protein AUXIN-REGULATED GENE INVOLVED IN ORGAN SIZE-like)
- LOC119316628 (EIN3-binding F-box protein 1-like)
- TRIDC2AG011680
- LOC119302041 (ETHYLENE INSENSITIVE 3-like 3 protein)
- LOC119276558 (protein REVERSION-TO-ETHYLENE SENSITIVITY1-like)
- TRIDC4AG065860
- TRIDC6AG058720
- LOC119294760 (probable ethylene response sensor 1)
- LOC119316043 (ETHYLENE INSENSITIVE 3-like 5 protein)

MapMan bin: Phytohormone action > ethylene
Identifier: 11.5
Parent bin: Phytohormone action
Child terms with annotated genes: Phytohormone action > ethylene > biosynthesis (29); Phytohormone action > ethylene > perception and signal transduction (52)
